One subsystem of EMBL GEMs Acidihalobacter prosperus F5, a genome-scale metabolic model of Acidihalobacter prosperus F5: 4 reactions and 5 genes.
The model file names no subsystems; reactions are grouped by the subsystem or pathway that their identifiers have in BiGG, VMH, KEGG or MetaCyc, so a group may be only a fragment of its pathway.

- Dihydroxyacetone phosphate -> Methylglyoxal + Phosphate in the cytosol. Methylglyoxal synthase (EC 4.2.3.3), spontaneous (no gene).
- H+ + Methylglyoxal + NADPH -> Acetol + NADP+ in the cytosol. Aldose reductase (methylglyoxal) (EC 1.1.1.-), encoded by WP_070079600.1 or WP_070079689.1.
- Reduced glutathione + Methylglyoxal -> (R)-S-Lactoylglutathione in the cytosol. Lactoylglutathione lyase (EC 4.4.1.5), encoded by WP_070077659.1.
- H2O + (R)-S-Lactoylglutathione -> Reduced glutathione + H+ + D-Lactate in the cytosol. Hydroxyacylglutathione hydrolase (EC 3.1.2.6), encoded by WP_070079725.1 or WP_083251334.1.

Subsystem: Methylglyoxal Metabolism